One subsystem of AGORA2 Clostridium tertium Gcol A43 Gcol A43 1, a genome-scale metabolic model of Clostridium tertium Gcol A43 Gcol A43 1, version 2.01: 3 reactions and 8 genes.

- 4-Methyl-5-(2-hydroxyethyl)-thiazole + ATP → 4-Methyl-5-(2-phosphoethyl)-thiazole + ADP + H+ in the cytosol. hydroxyethylthiazole kinase (EC 2.7.1.50), encoded by DR029_RS12135.
- ATP + L-cysteine + 1-deoxy-D-xylulose 5-phosphate + L-tyrosine → 4-Hydroxy-benzyl alcohol + 4-Methyl-5-(2-phosphoethyl)-thiazole + L-alanine + AMP + CO2 + H2O + H+ + Diphosphate in the cytosol. thiazole phosphate synthesis, encoded by unknown genes and (DR029_RS06030 or DR029_RS02660 or DR029_RS11065 or DR029_RS11900 or DR029_RS04515 or DR029_RS09225) and unknown genes.
- ATP + Thiamin → AMP + H+ + Thiamine diphosphate in the cytosol. Thiamin Pyrophosphokinase (Ec 2.7.6.2), encoded by DR029_RS05755.

Subsystem: Thiamine metabolism